Glyoxylate cycle in Pollutimonas subterranea

Class: Carbohydrate metabolism. Proteins placed by automatic annotation (unreviewed entries).

Sub-pathway: (S)-malate from isocitrate
Step 2 of 2: malate synthase (EC 2.3.3.9). Genes: glcB (CR159_08905, A0A2N4U5G5)
  glyoxylate + acetyl-CoA + H2O = (S)-malate + CoA + H(+) [RHEA:18181]
